Kwoniella sp. CBS 9459

Carbohydrate-active enzymes of this genome, by CAZy family (locus or protein name [GenBank protein]).
Taxonomy ID: 2770022
Lineage: cellular organisms; Eukaryota; Opisthokonta; Fungi; Dikarya; Basidiomycota; Agaricomycotina; Tremellomycetes; Tremellales; Cryptococcaceae; Kwoniella; unclassified Kwoniella
Glycoside Hydrolases (GH) in 113 proteins; GlycosylTransferases (GT) in 81 proteins; Polysaccharide Lyases (PL) in 5 proteins; Carbohydrate Esterases (CE) in 9 proteins; Auxiliary Activitys (AA) in 16 proteins; Carbohydrate-Binding Modules (CBM) in 21 proteins

GH1 (3): IAU59_006628 (fragment) [WVQ99493.1]; IAU59_006627 (fragment) [WVQ99492.1]; IAU59_002944 [WVQ95845.1]
GH2 (2): IAU59_004553 [WVQ97440.1]; IAU59_002942 [WVQ95843.1]
GH3 (4): IAU59_004527 [WVQ97414.1]; IAU59_002152 (fragment) [WVQ95060.1]; IAU59_001746 [WVQ94666.1]; IAU59_000702 [WVQ93626.1]
GH5 (14): IAU59_005084 [WVQ97964.1]; IAU59_004984 [WVQ97868.1]; IAU59_002711 [WVQ95613.1]; IAU59_000898 [WVQ93820.1]; IAU59_001536 [WVQ94457.1]; IAU59_006621 [WVQ99486.1]; IAU59_001910 [WVQ94827.1]; IAU59_006767 [WVQ99629.1]; IAU59_007180 [WVR00038.1]; IAU59_001474 [WVQ94395.1]; IAU59_005850 [WVQ98719.1]; IAU59_000034 [WVQ92972.1]; IAU59_007223 [WVR00081.1]; IAU59_001813 [WVQ94733.1]
GH9 (1): IAU59_000735 [WVQ93659.1]
GH10 (1): IAU59_004935 (fragment) [WVQ97820.1]
GH13 (8): IAU59_004048 [WVQ96939.1]; IAU59_001064 [WVQ93986.1]; IAU59_002041 [WVQ94951.1]; IAU59_001673 [WVQ94593.1]; IAU59_007140 [WVQ99997.1]; IAU59_000946 [WVQ93868.1]; IAU59_006388 [WVQ99256.1]; IAU59_000789 [WVQ93712.1]
GH13+GH133 (1): IAU59_005459 [WVQ98336.1]
GH13+GT5 (1): IAU59_002001 [WVQ94915.1]
GH15 (2): IAU59_003069 [WVQ95970.1]; IAU59_006836 [WVQ99695.1]
GH16 (12): IAU59_005451 [WVQ98328.1]; IAU59_000135 [WVQ93071.1]; IAU59_003632 [WVQ96527.1]; IAU59_003862 [WVQ96755.1]; IAU59_000762 [WVQ93686.1]; IAU59_006374 [WVQ99242.1]; IAU59_005062 [WVQ97943.1]; IAU59_004360 [WVQ97249.1]; IAU59_001038 [WVQ93960.1]; IAU59_000419 [WVQ93351.1]; IAU59_001634 [WVQ94554.1]; IAU59_000763 [WVQ93687.1]
GH17 (1): IAU59_003347 [WVQ96243.1]
GH18 (4): IAU59_007274 [WVR00132.1]; IAU59_002202 [WVQ95108.1]; IAU59_002190 (fragment) [WVQ95096.1]; IAU59_000607 [WVQ93533.1]
GH20 (1): IAU59_000360 [WVQ93292.1]
GH23 (1): IAU59_005415 [WVQ98292.1]
GH28 (3): IAU59_003906 [WVQ96799.1]; IAU59_005701 [WVQ98574.1]; IAU59_004323 [WVQ97213.1]
GH31 (3): IAU59_006143 [WVQ99011.1]; IAU59_001638 [WVQ94558.1]; IAU59_001846 [WVQ94765.1]
GH32 (1): IAU59_000663 [WVQ93588.1]
GH36 (1): IAU59_000662 [WVQ93587.1]
GH37 (2): IAU59_002225 [WVQ95131.1]; IAU59_005898 [WVQ98767.1]
GH38 (2): IAU59_006249 [WVQ99117.1]; IAU59_002800 [WVQ95701.1]
GH43 (1): IAU59_005251 [WVQ98129.1]
GH47 (3): IAU59_000960 [WVQ93882.1]; IAU59_006211 [WVQ99079.1]; IAU59_007027 [WVQ99884.1]
GH51 (1): IAU59_004363 [WVQ97252.1]
GH71 (4): IAU59_004292 [WVQ97182.1]; IAU59_002147 [WVQ95055.1]; IAU59_003841 [WVQ96734.1]; IAU59_003609 [WVQ96504.1]
GH72+CBM43 (1): IAU59_001880 [WVQ94797.1]
GH78 (3): IAU59_000020 [WVQ92959.1]; IAU59_002380 [WVQ95285.1]; IAU59_006187 [WVQ99055.1]
GH79 (1): IAU59_004407 [WVQ97296.1]
GH88 (1): IAU59_000648 [WVQ93573.1]
GH92 (1): IAU59_006861 [WVQ99719.1]
GH105 (2): IAU59_006191 [WVQ99059.1]; IAU59_006321 [WVQ99189.1]
GH106 (1): IAU59_006190 [WVQ99058.1]
GH114 (1): IAU59_005501 [WVQ98378.1]
GH115 (2): IAU59_004761 [WVQ97647.1]; IAU59_003001 [WVQ95902.1]
GH127 (1): IAU59_004029 [WVQ96921.1]
GH128 (8): IAU59_007160 [WVR00018.1]; IAU59_000869 [WVQ93791.1]; IAU59_002951 [WVQ95852.1]; IAU59_007247 [WVR00105.1]; IAU59_005949 [WVQ98818.1]; IAU59_006485 [WVQ99352.1]; IAU59_003298 [WVQ96195.1]; IAU59_000870 [WVQ93792.1]
GH140 (1): IAU59_001686 [WVQ94606.1]
GH152 (1): IAU59_000163 [WVQ93099.1]
GH154 (2): IAU59_004683 [WVQ97569.1]; IAU59_000645 [WVQ93570.1]
GHnc (5): IAU59_001972 [WVQ94887.1]; IAU59_000429 [WVQ93361.1]; IAU59_007026 [WVQ99883.1]; IAU59_007264 [WVR00122.1]; IAU59_007281 [WVR00139.1]
GT1 (10): IAU59_006182 [WVQ99050.1]; IAU59_006751 [WVQ99615.1]; IAU59_002337 [WVQ95242.1]; IAU59_000939 [WVQ93861.1]; IAU59_005970 [WVQ98839.1]; IAU59_004274 [WVQ97164.1]; IAU59_002059 [WVQ94968.1]; IAU59_007447 [WVR00304.1]; IAU59_007206 [WVR00064.1]; IAU59_002044 [WVQ94954.1]
GT2 (9): IAU59_003657 [WVQ96552.1]; IAU59_005841 [WVQ98710.1]; IAU59_004066 [WVQ96957.1]; IAU59_002182 [WVQ95088.1]; IAU59_007175 [WVR00033.1]; IAU59_002069 [WVQ94977.1]; IAU59_001665 [WVQ94585.1]; IAU59_004882 [WVQ97768.1]; IAU59_001189 [WVQ94111.1]
GT3 (1): IAU59_005128 [WVQ98008.1]
GT4 (5): IAU59_005082 [WVQ97962.1]; IAU59_005149 [WVQ98028.1]; IAU59_003916 [WVQ96809.1]; IAU59_004405 [WVQ97294.1]; IAU59_002049 [WVQ94959.1]
GT8 (4): IAU59_004247 [WVQ97137.1]; IAU59_004024 [WVQ96916.1]; IAU59_000593 [WVQ93519.1]; IAU59_001383 [WVQ94304.1]
GT15 (1): IAU59_005906 [WVQ98775.1]
GT20 (2): IAU59_005840 [WVQ98709.1]; IAU59_001385 [WVQ94306.1]
GT21 (1): IAU59_001408 [WVQ94329.1]
GT22 (3): IAU59_004415 [WVQ97304.1]; IAU59_000997 [WVQ93919.1]; IAU59_000123 [WVQ93059.1]
GT24 (1): IAU59_005718 (fragment) [WVQ98589.1]
GT31 (3): IAU59_000649 [WVQ93574.1]; IAU59_003919 [WVQ96812.1]; IAU59_004807 [WVQ97693.1]
GT32 (4): IAU59_000715 [WVQ93639.1]; IAU59_002818 [WVQ95719.1]; IAU59_000102 [WVQ93038.1]; IAU59_006528 (fragment) [WVQ99395.1]
GT33 (1): IAU59_006971 [WVQ99828.1]
GT35 (1): IAU59_000392 [WVQ93324.1]
GT39 (3): IAU59_004943 [WVQ97828.1]; IAU59_005333 [WVQ98211.1]; IAU59_003860 [WVQ96753.1]
GT47 (1): IAU59_002263 [WVQ95169.1]
GT48 (1): IAU59_001888 [WVQ94805.1]
GT50 (1): IAU59_005948 (fragment) [WVQ98817.1]
GT58 (1): IAU59_006631 [WVQ99496.1]
GT66 (1): IAU59_001974 [WVQ94888.1]
GT69 (4): IAU59_003156 [WVQ96056.1]; IAU59_000797 [WVQ93720.1]; IAU59_002501 [WVQ95404.1]; IAU59_002788 [WVQ95690.1]
GT71 (3): IAU59_005035 [WVQ97918.1]; IAU59_002264 [WVQ95170.1]; IAU59_005531 (fragment) [WVQ98408.1]
GT76 (1): IAU59_004445 [WVQ97334.1]
GT90 (9): IAU59_004565 [WVQ97452.1]; IAU59_004006 [WVQ96898.1]; IAU59_005832 [WVQ98701.1]; IAU59_003277 [WVQ96174.1]; IAU59_000832 [WVQ93755.1]; IAU59_006611 [WVQ99476.1]; IAU59_002829 [WVQ95730.1]; IAU59_003735 [WVQ96630.1]; IAU59_003793 [WVQ96687.1]
GT139 (1): IAU59_006441 [WVQ99309.1]
GTnc (8): IAU59_004916 [WVQ97801.1]; IAU59_004917 [WVQ97802.1]; IAU59_004567 [WVQ97454.1]; IAU59_007295 [WVR00153.1]; IAU59_000471 (fragment) [WVQ93401.1]; IAU59_000548 [WVQ93474.1]; IAU59_007222 [WVR00080.1]; IAU59_007225 [WVR00083.1]
PL14 (4): IAU59_006642 (fragment) [WVQ99507.1]; IAU59_002201 [WVQ95107.1]; IAU59_003461 (fragment) [WVQ96356.1]; IAU59_003164 [WVQ96064.1]
PL35 (1): IAU59_004418 [WVQ97307.1]
CE4 (7): IAU59_003454 [WVQ96349.1]; IAU59_001106 [WVQ94028.1]; IAU59_000016 [WVQ92955.1]; IAU59_003689 [WVQ96584.1]; IAU59_000014 [WVQ92953.1]; IAU59_000234 [WVQ93170.1]; IAU59_003574 [WVQ96469.1]
CE9 (1): IAU59_004428 [WVQ97317.1]
CEnc (1): IAU59_002863 [WVQ95764.1]
AA1 (3): IAU59_005460 [WVQ98337.1]; IAU59_002280 [WVQ95186.1]; IAU59_005154 [WVQ98032.1]
AA2 (2): IAU59_003833 [WVQ96726.1]; IAU59_007069 [WVQ99926.1]
AA3 (2): IAU59_002482 [WVQ95385.1]; IAU59_001548 [WVQ94469.1]
AA5 (3): IAU59_000319 [WVQ93253.1]; IAU59_001325 [WVQ94247.1]; IAU59_006975 [WVQ99832.1]
AA6 (2): IAU59_006070 [WVQ98938.1]; IAU59_006069 [WVQ98937.1]
AA9 (1): IAU59_001694 [WVQ94614.1]
AA11 (1): IAU59_002194 [WVQ95100.1]
AA14 (2): IAU59_006525 [WVQ99392.1]; IAU59_004931 [WVQ97816.1]
CBM13 (6): IAU59_001650 [WVQ94570.1]; IAU59_005466 [WVQ98343.1]; IAU59_005170 [WVQ98048.1]; IAU59_005465 [WVQ98342.1]; IAU59_005468 [WVQ98345.1]; IAU59_000967 [WVQ93889.1]
CBM13+CBM13 (1): IAU59_001457 [WVQ94378.1]
CBM13+GH5 (1): IAU59_002810 [WVQ95711.1]
CBM18+GH16 (1): IAU59_001209 [WVQ94131.1]
CBM21 (2): IAU59_000799 [WVQ93722.1]; IAU59_003268 [WVQ96165.1]
CBM48 (2): IAU59_004153 [WVQ97043.1]; IAU59_004604 [WVQ97490.1]
CBM48+GH13 (1): IAU59_006688 [WVQ99552.1]
CBM50 (1): IAU59_007276 [WVR00134.1]
CBM50+CBM50 (1): IAU59_001559 [WVQ94480.1]
CBM67+GH78 (1): IAU59_006225 [WVQ99093.1]
CBMnc (3): IAU59_001458 [WVQ94379.1]; IAU59_005467 [WVQ98344.1]; IAU59_006796 [WVQ99657.1]